Organism: Bos taurus

Inferred computationally, by protein orthology, from the curated human pathway; names of forms and residue numbers follow that pathway's proteins.

Steps, following the curated links (steps without a link are placed after those that make their inputs):

Step 1. SETD8 monomethylates histone H4
Reaction: SAM + PHF8:Nucleosome with H3K4me2/3 => SAH + PHF8:Nucleosome with H3K4me2/3:H4K20me1
Location: nucleoplasm
Catalysed by: SETD8 (KMT5A), histone H4K20 methyltransferase activity
Where:
  SAM = S-adenosyl-L-methionine zwitterion
  PHF8:Nucleosome with H3K4me2/3 = complex of PHF8:Fe2+, Nucleosome with H3K4me2/3
  PHF8:Fe2+ = complex of PHF8-2, Fe2+
  Nucleosome with H3K4me2/3 = complex of 2 H4_BOVIN (H4C3), 2 Histone H2B, 2 H3K4me2/3, 2 Histone H2A
  Histone H2B = any of A0A452DJK3, HIST3H2BB homologue H2BC26, H2B1_BOVIN, Homologues of HIST1H2BL, HIST1H2BN homologue H2AC12, HIST1H2BB, HIST1H2BH homologue F2Z4E8, HIST1H2BO homologue G3MXG1, HIST2H2BE homologue E1BHL3, A0A3Q1MEU7
  Homologues of HIST1H2BL = any of HIST1H2BL homologue E1B7N8, HIST1H2BL homologue E1B896, HIST1H2BL homologue E1B975, HIST1H2BL homologue E1BAA6, HIST1H2BL homologue E1BDE9, HIST1H2BL homologue E1BL10, HIST1H2BL homologue E1BL49, HIST1H2BL homologue E1BM22, HIST1H2BL homologue E1BPK0, HIST1H2BL homologue F1MJU1, HIST1H2BL homologue F1N6G1, HIST1H2BL homologue G3MWH4, HIST1H2BL homologue G3MXG7, HIST1H2BL homologue G3MXL0, HIST1H2BL homologue G3MXT2, HIST1H2BL homologue G3MYB1, HIST1H2BL homologue G3MZR4, HIST1H2BL homologue G3N011, HIST1H2BL homologue G3N080, HIST1H2BL homologue G3N0F3, HIST1H2BL homologue G3N0L9, HIST1H2BL homologue G3N1G0, HIST1H2BL homologue G3N1R5, HIST1H2BL homologue G3N3L9, HIST1H2BL homologue G5E6I9, HIST1H2BL homologue G5E6T5, H2B1_BOVIN, H2B
  H3K4me2/3 = any of H3K4me2, H3K4me3
  H3K4me2 = any of H31_BOVIN (LOC107131750) {N6,N6-dimethyl-L-lysine at 5}, H32_BOVIN (LOC115945173) {N6,N6-dimethyl-L-lysine at 5}, Me2K5-H3F3A (H3-3A), Homologues of Me2K5-HIST3H3
  Me2K5-H3F3A (H3-3A): with N6,N6-dimethyl-L-lysine at 5
  Homologues of Me2K5-HIST3H3 = any of H3-4 {N6,N6-dimethyl-L-lysine at 5}, H31_BOVIN (LOC107131750) {N6,N6-dimethyl-L-lysine at 5}
  H3K4me3 = any of H31_BOVIN (LOC107131750) {N6,N6,N6-trimethyl-L-lysine at 5}, H32_BOVIN (LOC115945173) {N6,N6,N6-trimethyl-L-lysine at 5}, Me3K5-H3F3A (H3-3A), Homologues of Me3K5-HIST3H3
  Me3K5-H3F3A (H3-3A): with N6,N6,N6-trimethyl-L-lysine at 5
  Homologues of Me3K5-HIST3H3 = any of H3-4 {N6,N6,N6-trimethyl-L-lysine at 5}, H31_BOVIN (LOC107131750) {N6,N6,N6-trimethyl-L-lysine at 5}
  Histone H2A = any of LOC528006, HIST1H2AB homologue F2Z4G5, HIST1H2AJ homologue H2AC12, A0A3Q1N7K2, H2AC6, HIST2H2AA3 homologue H2AC21, HIST2H2AC homologue F1MRN2, H2AFJ (H2AJ), H2AZ2
  SAH = S-adenosyl-L-homocysteine zwitterion
  PHF8:Nucleosome with H3K4me2/3:H4K20me1 = complex of Nucleosome with H3K4me2/3:H4K20me1, PHF8:Fe2+
  Nucleosome with H3K4me2/3:H4K20me1 = complex of 2 Histone H2B, 2 MeK21-HIST1H4 (H4C3), 2 H3K4me2/3, 2 Histone H2A
  MeK21-HIST1H4 (H4C3): with N6-methyl-L-lysine at 21
PMID: 12086618, 12208845, 20966048
Followed by: step 3, step 2

Step 2. CDK1 phosphorylates PHF8
Reaction: 2 ATP + PHF8:Nucleosome with H3K4me2/3:H4K20me1 => Nucleosome with H3K4me2/3:H4K20me1 + p-2S-PHF8:Fe2+ + 2 ADP
Location: nucleoplasm
Catalysed by: CCNB1:p-T161-CDK1, cyclin-dependent protein serine/threonine kinase activity (EC 2.7.11.22)
Where:
  p-2S-PHF8:Fe2+ = complex of Fe2+, phospho-PHF8
  phospho-PHF8: with O-phospho-L-serine at 33, O-phospho-L-serine at 84
  CCNB1:p-T161-CDK1 = complex of CCNB1, p-T161-CDK1
  p-T161-CDK1: with O-phospho-L-threonine at 161
PMID: 20622854
Follows, from another pathway: Dephosphorylation of nuclear Cyclin B1:phospho-Cdc2 (Thr 14, Tyr15) complexes by Cdc25 phosphatases
Followed by: step 5

Step 3. PHF8 demethylates histone H4K20me1
Reaction: PHF8:Nucleosome with H3K4me2/3:H4K20me1 + 2OG + O2 => CH2O + CO2 + SUCCA + PHF8:Nucleosome with H3K4me2/3
Location: nucleoplasm
Catalysed by: PHF8:Nucleosome with H3K4me2/3:H4K20me1, histone H4K20 demethylase activity (active unit: PHF8:Fe2+)
Where:
  2OG = 2-oxoglutarate(2-)
  CH2O = formaldehyde
  SUCCA = succinate(2-)
PMID: 20622854

Step 4. RB1 binds condensin II
Reaction: RB1 + Condensin II => Condensin II:RB1
Location: nucleoplasm
Where:
  Condensin II = complex of NCAPD3, NCAPH2, SMC2, NCAPG2, SMC4
  Condensin II:RB1 = complex of RB1, Condensin II
PMID: 20551165, 18211953, 18367646, 23498719, 20551166
Followed by: step 5

Step 5. Condensin II complex binds H4K20me1-containing nucleosomes
Reaction: Nucleosome with H3K4me2/3:H4K20me1 + Condensin II => Condensin II:Nucleosome with H4K20me1
Location: nucleoplasm
Activated by: Condensin II:RB1
Where:
  Condensin II:Nucleosome with H4K20me1 = complex of Nucleosome with H3K4me2/3:H4K20me1, Condensin II
PMID: 15750587, 18367646, 20622854
Followed by: step 6

Step 6. CDK1 phosphorylates condensin II subunit NCAPD3
Reaction: ATP + Condensin II:Nucleosome with H4K20me1 => Phosphorylated Condensin II:Nucleosome + ADP
Location: nucleoplasm
Catalysed by: CCNB1:p-T161-CDK1, cyclin-dependent protein serine/threonine kinase activity (EC 2.7.11.22)
Where:
  Phosphorylated Condensin II:Nucleosome = complex of Nucleosome with H3K4me2/3:H4K20me1, Phosphorylated Condensin II
  Phosphorylated Condensin II = complex of NCAPH2, SMC2, NCAPG2, phospho-NCAPD3 {O-phospho-L-threonine at 1415}, SMC4
PMID: 21498573
Follows, from another pathway: Dephosphorylation of nuclear Cyclin B1:phospho-Cdc2 (Thr 14, Tyr15) complexes by Cdc25 phosphatases
Followed by: step 7

Step 7. PLK1 binds phosphorylated condensin II complex
Reaction: Phosphorylated Condensin II:Nucleosome + p-T210-PLK1 => p-T210-PLK1:Phosphorylated Condensin II:Nucleosome
Location: nucleoplasm
Where:
  p-T210-PLK1: with O-phospho-L-threonine at 210
  p-T210-PLK1:Phosphorylated Condensin II:Nucleosome = complex of Nucleosome with H3K4me2/3:H4K20me1, Phosphorylated Condensin II, p-T210-PLK1
PMID: 21498573
Follows, from another pathway: Cytosolic PLK1 translocates to the nucleus
Followed by: step 8

Step 8. PLK1 hyperphosphorylates Condensin II complex
Reaction: ATP + p-T210-PLK1:Phosphorylated Condensin II:Nucleosome => Hyperphosphorylated Condensin II:Nucleosome + ADP
Location: nucleoplasm
Catalysed by: p-T210-PLK1:Phosphorylated Condensin II:Nucleosome, protein serine/threonine kinase activity (active unit: p-T210-PLK1) (EC 2.7.11.-)
Where:
  Hyperphosphorylated Condensin II:Nucleosome = complex of Nucleosome with H3K4me2/3:H4K20me1, Hyperphosphorylated Condensin II, p-T210-PLK1
  Hyperphosphorylated Condensin II = complex of phospho-NCAPD3 {O-phospho-L-threonine at 1415, O-phospho-L-serine at 1419}, SMC2, phospho-NCAPH2, SMC4, phospho-NCAPG2
  phospho-NCAPH2: with O-phospho-L-serine
  phospho-NCAPG2: with O-phospho-L-serine
PMID: 21498573

Step 9. MCPH1 sequesters condensin II
Reaction: SET + Condensin II + MCPH1 => Condensin II:MCPH1:SET
Location: nucleoplasm
Where:
  Condensin II:MCPH1:SET = complex of SET, MCPH1, Condensin II
PMID: 21515671, 18718915, 21911480

Genes (62): A0A3Q1MEU7, A0A3Q1N7K2, A0A452DJK3, CCNB1, CDK1, E1B7N8, E1B896, E1B975, E1BAA6, E1BDE9, E1BHL3, E1BL10, E1BL49, E1BM22, E1BPK0, F1MJU1, F1MRN2, F1N6G1, F2Z4E8, F2Z4G5, G3MWH4, G3MXG1, G3MXG7, G3MXL0, G3MXT2, G3MYB1, G3MZR4, G3N011, G3N080, G3N0F3, G3N0L9, G3N1G0, G3N1R5, G3N3L9, G5E6I9, G5E6T5, H2AC12, H2AC20, H2AC21, H2AC6, H2AJ, H2AZ2, H2B, H2BC13, H2BC26, H3-3A, H3-4, H4C3, KMT5A, LOC107131750, LOC115945173, LOC528006, MCPH1, NCAPD3, NCAPG2, NCAPH2, PHF8, PLK1, RB1, SET, SMC2, SMC4

Name of the pathway: Condensation of Prophase Chromosomes
Reactome R-BTA-2299718; GO: mitotic chromosome condensation (GO:0007076)

Parent pathway: Mitotic Prophase

PMID: 12086618, 18367646, 21498573, 12208845, 20622854, 20966048